L-lysine degradation via saccharopine pathway in Gemmata obscuriglobus

Class: Amino-acid degradation. Proteins placed by automatic annotation (unreviewed entries).

Sub-pathway: glutaryl-CoA from L-lysine
Step 6 of 6: dihydrolipoyllysine-residue succinyltransferase (EC 2.3.1.61). Genes: C1280_32535 (A0A2Z3H676)
  N(6)-[(R)-dihydrolipoyl]-L-lysyl-[protein] + succinyl-CoA = N(6)-[(R)-S(8)-succinyldihydrolipoyl]-L-lysyl-[protein] + CoA [RHEA:15213]
